Siroheme biosynthesis in Penicillium rubens Wisconsin 54-1255

Class: Porphyrin-containing compound metabolism. Proteins placed by automatic annotation (unreviewed entries).

Sub-pathway: sirohydrochlorin from precorrin-2
Step 1 of 1: precorrin-2 dehydrogenase (EC 1.3.1.76). Genes: Pc20g01650 (B6HDQ0)
  precorrin-2 + NAD(+) = sirohydrochlorin + NADH + 2 H(+) [RHEA:15613]
